Organism: Halarchaeum nitratireducens. Proteins placed by automatic annotation (unreviewed entries).

Sub-pathway: sn-glycerol 3-phosphate from glycerol
Step 1 of 1: glycerol kinase (EC 2.7.1.30). Genes: glpK (GCM10009021_26800, A0A830GEK0)
  glycerol + ATP = sn-glycerol 3-phosphate + ADP + H(+) [RHEA:21644]

Sub-pathway: glycerone phosphate from sn-glycerol 3-phosphate (anaerobic route)
Step 1 of 1: glycerol-3-phosphate dehydrogenase (EC 1.1.5.3). Genes: GCM10009021_26820 (A0A830GE60)
  a quinone + sn-glycerol 3-phosphate = dihydroxyacetone phosphate + a quinol [RHEA:18977]

Pathway: glycerol degradation via glycerol kinase pathway (polyol metabolism) in Halarchaeum nitratireducens.
